1206741.4 (emmamglass/ProbioticsAndWomensHealth): Terpenoid backbone biosynthesis
Organism: Nocardia concava NBRC 100430
14 reactions and 18 genes.
The model file names no subsystems; reactions are grouped by the subsystem or pathway that their identifiers have in BiGG, VMH, KEGG or MetaCyc, so a group may be only a fragment of its pathway.
Identifiers like nsr:NS506_06384 are KEGG genes, often of other species, which seem to stand in for this genome's matching genes.

- 2-C-methyl-D-erythritol4-phosphate + NADP ⇌ 1-deoxy-D-xylulose5-phosphate + NADPH + H+ in the cytosol. 1-Deoxy-D-xylulose-5-phosphate isomeroreductase (EC 1.1.1.267), encoded by nsr:NS506_06384.
- 2-C-methyl-D-erythritol2-4-cyclodiphosphate + CMP → 2-phospho-4--cytidine5-diphospho-2-C-methyl-D-erythritol in the cytosol. 2-C-methyl-D-erythritol 2,4-cyclodiphosphate synthase (EC 4.6.1.12), encoded by nsr:NS506_01214.
- 4--cytidine5-diphospho-2-C-methyl-D-erythritol + ATP ⇌ ADP + H+ + 2-phospho-4--cytidine5-diphospho-2-C-methyl-D-erythritol in the cytosol. Cdp-Me Kinase (EC 2.7.1.148), encoded by nsr:NS506_01643.
- Protein C-terminal S-farnesyl-L-cysteine + S-Adenosyl-L-methionine ⇌ Protein C-terminal S-farnesyl-L-cysteine methyl ester + S-Adenosyl-homocysteine in the cytosol. Protein-S Isoprenylcysteine O-Methyltransferase (EC 2.1.1.100), encoded by xom:XOO0023.
- 2 H+ + 2-C-methyl-D-erythritol2-4-cyclodiphosphate + 2 Reducedferredoxin ⇌ H2O + 1-Hydroxy-2-methyl-2-butenyl 4-diphosphate + 2 Oxidizedferredoxin in the cytosol. (E)-4-hydroxy-3-methylbut-2-en-1-yl-diphosphate:oxidized ferredoxin (EC 1.17.7.1), encoded by nsr:NS506_06380.
- 1-Hydroxy-2-methyl-2-butenyl 4-diphosphate + NADH + H+ → H2O + NAD + DMAPP in the cytosol. (E)-4-hydroxy-3-methylbut-2-en-1-yl diphosphate reductase (EC 1.17.1.2), encoded by mtho:MOTHE_c13140 or nsr:NS506_01845.
- DMAPP + Isopentenyldiphosphate → PPi + H+ + Geranyldiphosphate in the cytosol. (2E,6E)-farnesyl diphosphate synthetase (EC 2.5.1.1), encoded by nsr:NS506_03336 or nah:F5544_16730 or nah:F5544_16740 or nsr:NS506_04613 or nah:F5544_04370.
- Isopentenyldiphosphate + Geranyldiphosphate → (2Z,6E)-Farnesyl diphosphate + PPi + H+ in the cytosol. Z-farnesyl diphosphate synthase (EC 2.5.1.68), encoded by nsr:NS506_01820.
- Isopentenyldiphosphate + Geranyldiphosphate → PPi + H+ + Farnesyldiphosphate in the cytosol. (2E,6E)-farnesyl diphosphate synthase (EC 2.5.1.10), encoded by nsr:NS506_03336 or nah:F5544_16730 or nah:F5544_16740 or nsr:NS506_04613 or nah:F5544_04370.
- Isopentenyldiphosphate + Farnesyldiphosphate → PPi + H+ + Geranylgeranyl diphosphate in the cytosol. Trans,Trans-Farnesyl-Diphosphate:Isopentenyl-Diphosphate Farnesyltranstransferase (EC 2.5.1.29), encoded by nsr:NS506_03336 or nah:F5544_16730 or nah:F5544_16740 or nsr:NS506_04613 or nah:F5544_04370.
- 4 Isopentenyldiphosphate + Farnesyldiphosphate → all-trans-Heptaprenyl diphosphate + 4 PPi + 4 H+ in the cytosol. Heppp Synthase (EC 2.5.1.30), encoded by sbh:SBI_00210 or nsr:NS506_00067.
- Isopentenyldiphosphate ⇌ DMAPP in the cytosol. Isopentenylpyrophosphate Isomerase (EC 5.3.3.2), encoded by dsx:GD604_09880 or nsr:NS506_05724.
- NADPH + H+ + 1-Hydroxy-2-methyl-2-butenyl 4-diphosphate → H2O + NADP + Isopentenyldiphosphate in the cytosol. (E)-4-hydroxy-3-methylbut-2-en-1-yl diphosphate reductase (EC 1.17.1.2), encoded by mtho:MOTHE_c13140 or nsr:NS506_01845.
- trans,trans,cis-Geranylgeranyl diphosphate + 7 Isopentenyldiphosphate → 7 PPi + 7 H+ + Bactoprenyl diphosphate in the cytosol. Di-Trans,Poly-Cis-Decaprenyl-Diphosphate:Isopentenyl-Diphosphate (EC 2.5.1.31), encoded by nsr:NS506_02883.

Genes: nsr:NS506_06384, nsr:NS506_01820, nsr:NS506_03336, nah:F5544_16730, nah:F5544_16740, nsr:NS506_04613, nah:F5544_04370, nsr:NS506_01214, sbh:SBI_00210, nsr:NS506_00067, nsr:NS506_02883, mtho:MOTHE_c13140, nsr:NS506_01845, nsr:NS506_01643, dsx:GD604_09880, nsr:NS506_05724, xom:XOO0023, nsr:NS506_06380